# Vesicle trafficking > ER export trafficking > vesicle tethering > TRAPP-I tethering complex > component TRAPPC5/TRS31

Organism: Digitaria exilis
Source: MapMan bin assignment (PLAZA 5.0)

Genes assigned to this bin (2):
- Dexi3B01G0021000
- Dexi3A01G0020460

Identifier: 22.1.3.1.5
Parent bin: Vesicle trafficking > ER export trafficking > vesicle tethering > TRAPP-I tethering complex
